Asparagine biosynthesis in Oceanobacillus iheyensis HTE831

Genome GCF_000011245.1 (Bacilli); 1 of 2 orthologous groups present.

- AsnB, Asparagine synthetase B (glutamine-hydrolyzing) (COG0367; EC 6.3.5.4): OB_RS13355 (WP_011067001.1, 614 aa)
Not found in this genome: AsnA (COG2502)
